MapMan bin: Protein homeostasis > proteolysis > metallopeptidase activities > M16 families
Species: Micromonas commoda
Database: MapMan bin assignment (PLAZA 5.0)
Identifier: 19.4.5.4
Parent bin: Protein homeostasis > proteolysis > metallopeptidase activities
Child terms with annotated genes: Protein homeostasis > proteolysis > metallopeptidase activities > M16 families > peptidase (PQQL-like) (1); Protein homeostasis > proteolysis > metallopeptidase activities > M16 families > peptidase (Nardilysin-like) (1)

Protein homeostasis > proteolysis > metallopeptidase activities > M16 families > peptidase (PQQL-like) (1):
MCO05G244

Protein homeostasis > proteolysis > metallopeptidase activities > M16 families > peptidase (Nardilysin-like) (1):
- MCO11G812
